Chorismate biosynthesis in Paraphaeosphaeria sporulosa

Class: Metabolic intermediate biosynthesis. Proteins placed by automatic annotation (unreviewed entries).

Sub-pathway: chorismate from D-erythrose 4-phosphate and phosphoenolpyruvate
Step 1 of 7: 3-deoxy-7-phosphoheptulonate synthase (EC 2.5.1.54). Genes: CC84DRAFT_1184511 (A0A177CUD2)
  D-erythrose 4-phosphate + phosphoenolpyruvate + H2O = 7-phospho-2-dehydro-3-deoxy-D-arabino-heptonate + phosphate [RHEA:14717]
Step 6 of 7: 3-phosphoshikimate 1-carboxyvinyltransferase (EC 2.5.1.19); 3-dehydroquinate synthase (EC 4.2.3.4); 3-dehydroquinate dehydratase (EC 4.2.1.10); shikimate dehydrogenase (NADP(+)) (EC 1.1.1.25); shikimate kinase (EC 2.7.1.71). Genes: CC84DRAFT_1222416 (A0A177C065)
  3-phosphoshikimate + phosphoenolpyruvate = 5-O-(1-carboxyvinyl)-3-phosphoshikimate + phosphate [RHEA:21256]
  7-phospho-2-dehydro-3-deoxy-D-arabino-heptonate = 3-dehydroquinate + phosphate [RHEA:21968]
  3-dehydroquinate = 3-dehydroshikimate + H2O [RHEA:21096]
  shikimate + NADP(+) = 3-dehydroshikimate + NADPH + H(+) [RHEA:17737]
  shikimate + ATP = 3-phosphoshikimate + ADP + H(+) [RHEA:13121]
Step 7 of 7: chorismate synthase (EC 4.2.3.5). Genes: CC84DRAFT_703026 (A0A177CK56)
  5-O-(1-carboxyvinyl)-3-phosphoshikimate = chorismate + phosphate [RHEA:21020]
